CMP-3-deoxy-D-manno-octulosonate biosynthesis in Hymenobacter sedentarius

Class: Nucleotide-sugar biosynthesis. Proteins placed by automatic annotation (unreviewed entries).

Sub-pathway: CMP-3-deoxy-D-manno-octulosonate from 3-deoxy-D-manno-octulosonate and CTP
Step 1 of 1: 3-deoxy-manno-octulosonate cytidylyltransferase (EC 2.7.7.38). Genes: kdsB (AUC43_18265, A0A0U4C7B5)
  3-deoxy-alpha-D-manno-oct-2-ulosonate + CTP = CMP-3-deoxy-beta-D-manno-octulosonate + diphosphate [RHEA:23448]
